A KEGG organism pathway
Organism: Gordonia pseudamarae (Prokaryotes > Bacteria > Actinomycetota > Gordonia)
Derived from the reference map by orthology, which does not show that the pathway is active here.

## Genes
GII33_18345: glycosyltransferase [K03208]
GII33_18310: putative colanic acid biosynthesis acetyltransferase [K03818; EC 2.3.1.-]
GII33_07975: undecaprenyl-phosphate alpha-N-acetylglucosaminyl 1-phosphate transferase [K02851; EC 2.7.8.33, 2.7.8.35]

This pathway is Exopolysaccharide biosynthesis - Gordonia pseudamarae.
KEGG pathway gpd00543
Class: Metabolism > Glycan biosynthesis and metabolism
